Poly-(R)-3-hydroxybutanoate biosynthesis in Xanthomonas campestris pv. campestris str. B100

Class: Biopolymer metabolism. Proteins placed by automatic annotation (unreviewed entries).

Other members. Genes: XCCB100_2021 (B0RSD9), XCCB100_2022 (B0RSE0)
